Pathway: One carbon pool by folate - Corallococcus coralloides
KEGG pathway ccx00670
Organism: Corallococcus coralloides (Prokaryotes > Bacteria > Myxococcota > Corallococcus)
The steps and any description are KEGG's general ones. This genome's genes are matched to them by orthology.
Class: Metabolism > Metabolism of cofactors and vitamins

C1-unit interconversion, prokaryotes (module M00140, complete in this genome)
Step 1: Tetrahydrofolate <=> 5,10-Methylenetetrahydrofolate. 5,10-Methylenetetrahydrofolate + Glycine + H2O <=> Tetrahydrofolate + L-Serine (R00945, EC 2.1.2.1). Catalysed by glycine hydroxymethyltransferase: glyA (COCOR_02630).
Step 2: 5,10-Methylenetetrahydrofolate <=> 5,10-Methenyltetrahydrofolate. 5,10-Methylenetetrahydrofolate + NADP+ <=> 5,10-Methenyltetrahydrofolate + NADPH (R01220, EC 1.5.1.5). Catalysed by methylenetetrahydrofolate dehydrogenase (NADP+) / methenyltetrahydrofolate cyclohydrolase: folD (COCOR_05017).
Step 3: 5,10-Methenyltetrahydrofolate <=> 10-Formyltetrahydrofolate. 5,10-Methenyltetrahydrofolate + H2O <=> 10-Formyltetrahydrofolate + H+ (R01655, EC 3.5.4.9). Catalysed by methylenetetrahydrofolate dehydrogenase (NADP+) / methenyltetrahydrofolate cyclohydrolase: folD.
Step 4: 10-Formyltetrahydrofolate <=> Tetrahydrofolate. Tetrahydrofolate + Formate + ATP <=> ADP + Orthophosphate + 10-Formyltetrahydrofolate (R00943, EC 6.3.4.3). Catalysed by formate--tetrahydrofolate ligase: fhs (COCOR_07856).

Cysteine biosynthesis, homocysteine + serine => cysteine (module M00338, complete in this genome)
Step 1: L-Serine + L-Homocysteine => L-Cystathionine. L-Serine + L-Homocysteine <=> L-Cystathionine + H2O (R01290, EC 4.2.1.22). Catalysed by cystathionine beta-synthase: cbs1 (COCOR_06049).
Step 2: L-Cystathionine => L-Cysteine. L-Cystathionine + H2O <=> L-Cysteine + Ammonia + 2-Oxobutanoate (R01001, EC 4.4.1.1). Catalysed by cystathionine gamma-lyase: metB1 (COCOR_06056).

Methionine degradation (module M00035, partly present)
Step 1: L-Methionine => S-Adenosyl-L-methionine. Orthophosphate + Diphosphate + S-Adenosyl-L-methionine <=> ATP + L-Methionine + H2O (R00177, EC 2.5.1.6). Catalysed by S-adenosylmethionine synthetase: metK (COCOR_07116).
Step 2: S-Adenosyl-L-methionine => S-Adenosyl-L-homocysteine. Reaction R04858. No gene is listed for this step.
Step 3: S-Adenosyl-L-homocysteine => L-Homocysteine. S-Adenosyl-L-homocysteine + H2O <=> Adenosine + L-Homocysteine (R00192, EC 3.13.2.1). Catalysed by adenosylhomocysteinase: ahcY (COCOR_06726).
Step 4: L-Serine + L-Homocysteine => L-Cystathionine. Reaction R01290 (cbs1), as in step 1 of module M00338.

Further reactions
  5-Methyltetrahydrofolate <=> Tetrahydrofolate. 5-Methyltetrahydrofolate + L-Homocysteine <=> Tetrahydrofolate + L-Methionine (R00946, EC 2.1.1.13). Catalysed by 5-methyltetrahydrofolate--homocysteine methyltransferase: metH (COCOR_01995).
  Tetrahydrofolate <=> 5,10-Methylenetetrahydrofolate. [Protein]-S8-aminomethyldihydrolipoyllysine + Tetrahydrofolate <=> Dihydrolipoylprotein + 5,10-Methylenetetrahydrofolate + Ammonia (R04125, EC 2.1.2.10). Catalysed by glycine cleavage system T protein (aminomethyltransferase): gcvT (COCOR_05003).
  5,10-Methylenetetrahydrofolate <=> Dihydrofolate. dUMP + 5,10-Methylenetetrahydrofolate <=> Dihydrofolate + dTMP (R02101, EC 2.1.1.45). Catalysed by thymidylate synthase: thyA (COCOR_06488).
  Dihydrofolate <=> Tetrahydrofolate. Tetrahydrofolate + NAD+ <=> Dihydrofolate + NADH + H+ (R00936, EC 1.5.1.3). Catalysed by dihydrofolate reductase: folA (COCOR_06489).
  Dihydrofolate <=> Tetrahydrofolate. Tetrahydrofolate + NADP+ <=> Dihydrofolate + NADPH + H+ (R00939, EC 1.5.1.3). Catalysed by dihydrofolate reductase: folA.
  5,10-Methylenetetrahydrofolate => 5-Methyltetrahydrofolate. 5-Methyltetrahydrofolate + NAD+ <=> 5,10-Methylenetetrahydrofolate + NADH + H+ (R07168, EC 1.5.1.54). Catalysed by methylenetetrahydrofolate reductase (NADH): metF (COCOR_05004).
  5,10-Methenyltetrahydrofolate => Folinic acid. Folinic acid <=> 5,10-Methenyltetrahydrofolate + H2O (R02300, EC 2.1.2.10). Catalysed by glycine cleavage system T protein (aminomethyltransferase): gcvT.
  Folinic acid => 5,10-Methenyltetrahydrofolate. ATP + Folinic acid + H+ <=> ADP + Orthophosphate + 5,10-Methenyltetrahydrofolate (R02301, EC 6.3.3.2). Catalysed by 5-formyltetrahydrofolate cyclo-ligase: COCOR_05079.
  5,10-Methenyltetrahydrofolate => Tetrahydrofolate. 5'-Phosphoribosylglycinamide + 5,10-Methenyltetrahydrofolate + H2O <=> 5'-Phosphoribosyl-N-formylglycinamide + Tetrahydrofolate (R04326, EC 2.1.2.2). Catalysed by phosphoribosylglycinamide formyltransferase 1: purN (COCOR_05337).
  10-Formyltetrahydrofolate => Tetrahydrofolate. 10-Formyltetrahydrofolate + H2O <=> Formate + Tetrahydrofolate (R00944, EC 3.5.1.10). Catalysed by formyltetrahydrofolate deformylase: purU (COCOR_01524).
  10-Formyltetrahydrofolate <=> Tetrahydrofolate. 10-Formyltetrahydrofolate + 5'-Phosphoribosylglycinamide <=> Tetrahydrofolate + 5'-Phosphoribosyl-N-formylglycinamide (R04325, EC 2.1.2.2). Catalysed by phosphoribosylglycinamide formyltransferase 1: purN.
  10-Formyltetrahydrofolate <=> Tetrahydrofolate. 10-Formyltetrahydrofolate + 1-(5'-Phosphoribosyl)-5-amino-4-imidazolecarboxamide <=> Tetrahydrofolate + 1-(5'-Phosphoribosyl)-5-formamido-4-imidazolecarboxamide (R04560, EC 2.1.2.3). Catalysed by phosphoribosylaminoimidazolecarboxamide formyltransferase / IMP cyclohydrolase: purH (COCOR_05158).
  Folate => Tetrahydrofolate. Tetrahydrofolate + 2 NAD+ <=> Folate + 2 NADH + 2 H+ (R00937, EC 1.5.1.3). Catalysed by dihydrofolate reductase: folA.
  Folate => Tetrahydrofolate. Tetrahydrofolate + 2 NADP+ <=> Folate + 2 NADPH + 2 H+ (R00940, EC 1.5.1.3). Catalysed by dihydrofolate reductase: folA.
  Folate <=> Dihydrofolate. Dihydrofolate + NAD+ <=> Folate + NADH + H+ (R02235, EC 1.5.1.3). Catalysed by dihydrofolate reductase: folA.
  Folate <=> Dihydrofolate. Dihydrofolate + NADP+ <=> Folate + NADPH + H+ (R02236, EC 1.5.1.3). Catalysed by dihydrofolate reductase: folA.

Other genes on the map
  gcvP (COCOR_05001): glycine dehydrogenase [K00281; EC 1.4.4.2]
  lpdA (COCOR_03717): alpha keto acid dehydrogenase complex, E3 component, lipoamide dehydrogenase [K00382; EC 1.8.1.4]
  gcvH (COCOR_05002): glycine cleavage system protein H [K02437]

Modules complete in this genome
  C1-unit interconversion, prokaryotes (M00140)
  Cysteine biosynthesis, homocysteine + serine => cysteine (M00338)
  Glycine cleavage system (M00621)
